MapMan bin: Enzyme classification > EC_4 lyases > EC_4 > 2 carbon-oxygen lyase
Species: Cyanidioschyzon merolae
Database: MapMan bin assignment (Mercator4 X4, Ensembl Plants 39)
Identifier: 50.4.2
Parent bin: Enzyme classification > EC_4 lyases

Genes assigned to this bin (4):
CYME_CMI270C CYME_CMK131C CYME_CMM157C CYME_CMT416C
